Protein biosynthesis > aminoacyl-tRNA synthetase activities > proline-tRNA ligase
Spirodela polyrhiza, MapMan bin assignment (MapMan store resource 545)

Identifier: 17.2.17
Parent bin: Protein biosynthesis > aminoacyl-tRNA synthetase activities

Genes assigned to this bin (2):
- spipo2g0003800
- spipo4g0036500
